Pathway: Non-homologous end-joining - Alicyclobacillus cycloheptanicus
KEGG pathway acyc03450
Organism: Alicyclobacillus cycloheptanicus (Prokaryotes > Bacteria > Bacilli > Alicyclobacillus)
Derived from the reference map by orthology, which does not show that the pathway is active here.
Class: Genetic Information Processing > Replication and repair

Nonhomologous end joining (NHEJ) eliminates DNA double-strand breaks (DSBs) by direct ligation. NHEJ involves binding of the KU heterodimer to double-stranded DNA ends, recruitment of DNA-PKcs (MRX complex in yeast), processing of ends, and recruitment of the DNA ligase IV (LIG4)-XRCC4 complex, which brings about ligation. A recent study shows that bacteria accomplish NHEJ using just two proteins (Ku and DNA ligase), whereas eukaryotes require many factors. NHEJ repairs DSBs at all stages of the cell cycle, bringing about the ligation of two DNA DSBs without the need for sequence homology, and so is error-prone.

Genes
  JI721_16640: Ku protein [K10979]
  ligD (JI721_16645): non-homologous end-joining DNA ligase [K01971; EC 6.5.1.1]
  ligD (JI721_16725): non-homologous end-joining DNA ligase [K01971; EC 6.5.1.1]
